Ubiquinone biosynthesis in Monodon monoceros

Class: Cofactor biosynthesis. Proteins placed by automatic annotation (unreviewed entries).

Member: 4-hydroxybenzoate polyprenyltransferase (EC 2.5.1.39). Genes: COQ2 (A0A8C6BXQ1)
  an all-trans-polyprenyl diphosphate + 4-hydroxybenzoate = a 4-hydroxy-3-(all-trans-polyprenyl)benzoate + diphosphate [RHEA:44504]
  all-trans-decaprenyl diphosphate + 4-hydroxybenzoate = 4-hydroxy-3-(all-trans-decaprenyl)benzoate + diphosphate [RHEA:44564]
  all-trans-nonaprenyl diphosphate + 4-hydroxybenzoate = 4-hydroxy-3-(all-trans-nonaprenyl)benzoate + diphosphate [RHEA:17709]
Member: 4-hydroxybenzoate polyprenyltransferase (EC 2.5.1.39). Genes: UBIAD1 (A0A8C6B1E9)
  all-trans-decaprenyl diphosphate + 4-hydroxybenzoate = 4-hydroxy-3-(all-trans-decaprenyl)benzoate + diphosphate [RHEA:44564]
  menadiol + (2E,6E,10E)-geranylgeranyl diphosphate = menaquinol-4 + diphosphate [RHEA:74083]
Member: 2-methoxy-6-polyprenyl-1,4-benzoquinol methylase (EC 2.1.1.201). Genes: COQ5 (A0A8C6BJH0)
  2-methoxy-6-(all-trans-decaprenyl)benzene-1,4-diol + S-adenosyl-L-methionine = 5-methoxy-2-methyl-3-(all-trans-decaprenyl)benzene-1,4-diol + S-adenosyl-L-homocysteine + H(+) [RHEA:44764]
Member: 3-demethoxyubiquinol 3-hydroxylase (EC 1.14.99.60). Genes: COQ7 (A0A8C6B5U5)
  a 5-methoxy-2-methyl-3-(all-trans-polyprenyl)benzene-1,4-diol + AH2 + O2 = a 3-demethylubiquinol + A + H2O [RHEA:50908]
Member: 3-demethylubiquinol 3-O-methyltransferase (EC 2.1.1.64); polyprenyldihydroxybenzoate methyltransferase (EC 2.1.1.114). Genes: COQ3 (A0A8C6BE66)
  a 3-demethylubiquinone + S-adenosyl-L-methionine = a ubiquinone + S-adenosyl-L-homocysteine [RHEA:81215]
  3-demethylubiquinol-10 + S-adenosyl-L-methionine = ubiquinol-10 + S-adenosyl-L-homocysteine + H(+) [RHEA:44412]
  3,4-dihydroxy-5-(all-trans-decaprenyl)benzoate + S-adenosyl-L-methionine = 4-hydroxy-3-methoxy-5-(all-trans-decaprenyl)benzoate + S-adenosyl-L-homocysteine + H(+) [RHEA:44492]
Member: 4-hydroxy-3-methoxy-5-polyprenylbenzoate decarboxylase (EC 4.1.1.130). Genes: COQ4 (A0A8C6BI08)
  4-hydroxy-3-methoxy-5-(all-trans-decaprenyl)benzoate + H(+) = 2-methoxy-6-(all-trans-decaprenyl)phenol + CO2 [RHEA:81275]
Member: 2-methoxy-6-polyprenylphenol 4-hydroxylase (EC 1.14.15.46); 4-hydroxy-3-polyprenylbenzoate 5-hydroxylase (EC 1.14.15.45). Genes: COQ6 (A0A8C6FA52)
  2-methoxy-6-(all-trans-decaprenyl)phenol + 2 reduced [2Fe-2S]-[ferredoxin] + O2 + 2 H(+) = 2-methoxy-6-(all-trans-decaprenyl)benzene-1,4-diol + 2 oxidized [2Fe-2S]-[ferredoxin] + H2O [RHEA:81295]
  4-hydroxy-3-(all-trans-decaprenyl)benzoate + 2 reduced [2Fe-2S]-[ferredoxin] + O2 + 2 H(+) = 3,4-dihydroxy-5-(all-trans-decaprenyl)benzoate + 2 oxidized [2Fe-2S]-[ferredoxin] + H2O [RHEA:81259]
Other members. Genes: COQ8A (A0A4U1EZ33), COQ9 (A0A8C6B6X6)
